LPS core biosynthesis in Leptospira biflexa serovar Patoc strain 'Patoc 1 (Paris)'

Class: Bacterial outer membrane biogenesis. Proteins placed by automatic annotation (unreviewed entries).

Member: lipid IVA 3-deoxy-D-manno-octulosonic acid transferase (EC 2.4.99.12). Genes: LEPBI_I1332 (B0SPB8)
  lipid IVA (E. coli) + CMP-3-deoxy-beta-D-manno-octulosonate = alpha-Kdo-(2->6)-lipid IVA (E. coli) + CMP + H(+) [RHEA:28066]
